UDP-alpha-D-glucuronate biosynthesis in Rotaria socialis

Class: Nucleotide-sugar biosynthesis. Proteins placed by automatic annotation (unreviewed entries).

Sub-pathway: UDP-alpha-D-glucuronate from UDP-alpha-D-glucose
Step 1 of 1: UDP-glucose 6-dehydrogenase (EC 1.1.1.22). Genes: UJA718_LOCUS18777 (A0A820NYM6), UJA718_LOCUS14441 (A0A820SJ41), UJA718_LOCUS29046 (A0A820YPM3)
  UDP-alpha-D-glucose + 2 NAD(+) + H2O = UDP-alpha-D-glucuronate + 2 NADH + 3 H(+) [RHEA:23596]
